Organism: Desulfosporosinus orientis DSM 765, genome GCF_000235605.1 (Clostridia); 3 of 5 orthologous groups of one pathway present.

- XapA, Purine nucleoside phosphorylase (COG0005; EC 2.4.2.1): DESOR_RS05215 (WP_014183562.1, 276 aa), DESOR_RS22540 (WP_014186906.1, 260 aa)
- Apt, Adenine/guanine phosphoribosyltransferases (COG0503; EC 2.4.2.7): DESOR_RS00265 (WP_014182643.1, 273 aa), DESOR_RS04680 (WP_014183455.1, 170 aa), DESOR_RS07250 (WP_014183959.1, 191 aa)
- HptA, Hypoxanthine-guanine phosphoribosyltransferase (COG0634; EC 2.4.2.8): DESOR_RS03420 (WP_014183213.1, 180 aa)
Not found in this genome: DeoD (COG0813), Hpt1 (COG2236)

Pathway or system: Purine salvage.
